Pathway: Folate biosynthesis - Stutzerimonas decontaminans
KEGG pathway pstu00790
Organism: Stutzerimonas decontaminans (Prokaryotes > Bacteria > other Gammaproteobacteria > Stutzerimonas)
Derived from the reference map by orthology, which does not show that the pathway is active here.
Class: Metabolism > Metabolism of cofactors and vitamins

Tetrahydrofolate biosynthesis, GTP => THF (module M00126, complete in this genome):
Step 1: GTP => Formamidopyrimidine nucleoside triphosphate. GTP + H2O <=> Formamidopyrimidine nucleoside triphosphate (R00428, EC 3.5.4.16). Catalysed by GTP cyclohydrolase IA: UIB01_10315, UIB01_12125.
Step 2: Formamidopyrimidine nucleoside triphosphate => 2,5-Diaminopyrimidine nucleoside triphosphate. Formamidopyrimidine nucleoside triphosphate + H2O <=> 2,5-Diaminopyrimidine nucleoside triphosphate + Formate (R05046, EC 3.5.4.16). Catalysed by GTP cyclohydrolase IA: UIB01_10315, UIB01_12125.
Step 3: 2,5-Diaminopyrimidine nucleoside triphosphate <=> 2,5-Diamino-6-(5'-triphosphoryl-3',4'-trihydroxy-2'-oxopentyl)-amino-4-oxopyrimidine (R05048, EC 3.5.4.16). Catalysed by GTP cyclohydrolase IA: UIB01_10315, UIB01_12125.
Step 4: 2,5-Diamino-6-(5'-triphosphoryl-3',4'-trihydroxy-2'-oxopentyl)-amino-4-oxopyrimidine => 7,8-Dihydroneopterin 3'-triphosphate. 7,8-Dihydroneopterin 3'-triphosphate + H2O <=> 2,5-Diamino-6-(5'-triphosphoryl-3',4'-trihydroxy-2'-oxopentyl)-amino-4-oxopyrimidine (R04639, EC 3.5.4.16). Catalysed by GTP cyclohydrolase IA: UIB01_10315, UIB01_12125.
Step 5: 7,8-Dihydroneopterin 3'-triphosphate => Dihydroneopterin phosphate. Reaction R04638. No gene is listed for this step.
Step 6: Dihydroneopterin phosphate => 7,8-Dihydroneopterin. Reaction R04621. No gene is listed for this step.
- Alternative to steps 5-6: 7,8-Dihydroneopterin 3'-triphosphate => 7,8-Dihydroneopterin. 7,8-Dihydroneopterin 3'-triphosphate + 3 H2O <=> 7,8-Dihydroneopterin + 3 Orthophosphate (R04620, EC 3.1.3.1). Catalysed by alkaline phosphatase D: UIB01_02810.
Step 7: 7,8-Dihydroneopterin => 6-(Hydroxymethyl)-7,8-dihydropterin. 7,8-Dihydroneopterin <=> Glycolaldehyde + 6-(Hydroxymethyl)-7,8-dihydropterin (R03504, EC 4.1.2.25). Catalysed by 7,8-dihydroneopterin aldolase/epimerase/oxygenase: UIB01_18595.
Step 8: 6-(Hydroxymethyl)-7,8-dihydropterin => 6-Hydroxymethyl-7,8-dihydropterin diphosphate. ATP + 6-(Hydroxymethyl)-7,8-dihydropterin <=> AMP + 6-Hydroxymethyl-7,8-dihydropterin diphosphate (R03503, EC 2.7.6.3). Catalysed by 2-amino-4-hydroxy-6-hydroxymethyldihydropteridine diphosphokinase: UIB01_16995, UIB01_18590.
Step 9: From the product of step 7: 6-(Hydroxymethyl)-7,8-dihydropterin => Dihydropteroate. 6-(Hydroxymethyl)-7,8-dihydropterin + 4-Aminobenzoate <=> Dihydropteroate + H2O (R03066, EC 2.5.1.15). Catalysed by dihydropteroate synthase: folP (UIB01_17110).
Step 10: From the product of step 8: 6-Hydroxymethyl-7,8-dihydropterin diphosphate => Dihydropteroate. 6-Hydroxymethyl-7,8-dihydropterin diphosphate + 4-Aminobenzoate <=> Diphosphate + Dihydropteroate (R03067, EC 2.5.1.15). Catalysed by dihydropteroate synthase: folP.
Step 11: Dihydropteroate => Dihydrofolate. ATP + Dihydropteroate + L-Glutamate <=> ADP + Orthophosphate + Dihydrofolate (R02237, EC 6.3.2.12, 6.3.2.17). Catalysed by dihydrofolate synthase / folylpolyglutamate synthase: UIB01_13115.
Step 12: Dihydrofolate <=> Tetrahydrofolate. Tetrahydrofolate + NAD+ <=> Dihydrofolate + NADH + H+ (R00936, EC 1.5.1.3). Catalysed by dihydrofolate reductase: UIB01_01155; dihydromonapterin reductase / dihydrofolate reductase: UIB01_16480. Alternatively: Tetrahydrofolate + NADP+ <=> Dihydrofolate + NADPH + H+ (R00939, EC 1.5.1.3). Catalysed by dihydrofolate reductase: UIB01_01155; dihydromonapterin reductase / dihydrofolate reductase: UIB01_16480.

Molybdenum cofactor biosynthesis, GTP => molybdenum cofactor (module M00880, complete in this genome):
Step 1: GTP => (8S)-3',8-Cyclo-7,8-dihydroguanosine 5'-triphosphate. GTP + S-Adenosyl-L-methionine + Reduced acceptor <=> (8S)-3',8-Cyclo-7,8-dihydroguanosine 5'-triphosphate + 5'-Deoxyadenosine + L-Methionine + Acceptor (R09394, EC 4.1.99.22). Catalysed by GTP 3',8-cyclase: UIB01_03930, UIB01_12740.
Step 2: (8S)-3',8-Cyclo-7,8-dihydroguanosine 5'-triphosphate => Precursor Z. (8S)-3',8-Cyclo-7,8-dihydroguanosine 5'-triphosphate + H2O <=> Precursor Z + Diphosphate (R11372, EC 4.6.1.17). Catalysed by cyclic pyranopterin monophosphate synthase: moaC (UIB01_16305).
Step 3: Precursor Z => Molybdopterin. Precursor Z + 2 Thiocarboxy-[sulfur-carrier protein] <=> Molybdopterin + 2 Sulfur-carrier protein (R09395, EC 2.8.1.12). Catalysed by molybdopterin synthase catalytic subunit: UIB01_16295.
Step 4: Molybdopterin => Adenylated molybdopterin. ATP + Molybdopterin <=> Diphosphate + Adenylated molybdopterin (R09726, EC 2.7.7.75). Catalysed by molybdopterin adenylyltransferase: UIB01_03935.
Step 5: Adenylated molybdopterin => Molybdoenzyme molybdenum cofactor. Adenylated molybdopterin + Molybdate <=> Molybdoenzyme molybdenum cofactor + AMP + H2O (R09735, EC 2.10.1.1). Catalysed by molybdopterin molybdotransferase: UIB01_03940.

PreQ1 biosynthesis, GTP => 7-Aminomethyl-7-deazaguanine (module M00988, partly present):
Step 1: GTP => Formamidopyrimidine nucleoside triphosphate. Reaction R00428 (UIB01_10315, UIB01_12125), as in step 1 of module M00126.
Step 2: Formamidopyrimidine nucleoside triphosphate => 2,5-Diaminopyrimidine nucleoside triphosphate. Reaction R05046 (UIB01_10315, UIB01_12125), as in step 2 of module M00126.
Step 3: 2,5-Diaminopyrimidine nucleoside triphosphate => 2,5-Diamino-6-(5'-triphosphoryl-3',4'-trihydroxy-2'-oxopentyl)-amino-4-oxopyrimidine. Reaction R05048 (UIB01_10315, UIB01_12125), as in step 3 of module M00126.
Step 4: 2,5-Diamino-6-(5'-triphosphoryl-3',4'-trihydroxy-2'-oxopentyl)-amino-4-oxopyrimidine => 7,8-Dihydroneopterin 3'-triphosphate. Reaction R04639 (UIB01_10315, UIB01_12125), as in step 4 of module M00126.
Step 5: 7,8-Dihydroneopterin 3'-triphosphate => 6-Carboxy-5,6,7,8-tetrahydropterin. Reaction R09959. No gene is listed for this step.
Step 6: 6-Carboxy-5,6,7,8-tetrahydropterin => 7-Carboxy-7-carbaguanine. 6-Carboxy-5,6,7,8-tetrahydropterin <=> 7-Carboxy-7-carbaguanine + Ammonia (R10002, EC 4.3.99.3). Catalysed by 7-carboxy-7-deazaguanine synthase: UIB01_06960.
Step 7: 7-Carboxy-7-carbaguanine => 7-Cyano-7-carbaguanine. 2 ATP + Ammonia + 7-Carboxy-7-carbaguanine <=> 2 AMP + 2 Diphosphate + 7-Cyano-7-carbaguanine (R09978, EC 6.3.4.20). Catalysed by 7-cyano-7-deazaguanine synthase: UIB01_06965.
Step 8: 7-Cyano-7-carbaguanine => 7-Aminomethyl-7-carbaguanine. 7-Aminomethyl-7-carbaguanine + 2 NADP+ <=> 7-Cyano-7-carbaguanine + 2 NADPH + 2 H+ (R07605, EC 1.7.1.13). Catalysed by 7-cyano-7-deazaguanine reductase: UIB01_13695.

Further reactions:
- GTP => 2,5-Diamino-6-(5-phospho-D-ribosylamino)pyrimidin-4(3H)-one. GTP + 4 H2O <=> Formate + 2,5-Diamino-6-(5-phospho-D-ribosylamino)pyrimidin-4(3H)-one + 2 Orthophosphate (R00425, EC 3.5.4.25). Catalysed by GTP cyclohydrolase II: UIB01_17935; 3,4-dihydroxy 2-butanone 4-phosphate synthase / GTP cyclohydrolase II: UIB01_17965.
- 7,8-Dihydroneopterin 3'-triphosphate <=> 7,8-Dihydromonapterin 3'-triphosphate (R11082, EC 5.1.99.7). Catalysed by D-erythro-7,8-dihydroneopterin triphosphate epimerase: folX (UIB01_12130), folX (UIB01_16485).
- 7,8-Dihydroneopterin => 7,8-Dihydroxanthopterin. 7,8-Dihydroneopterin + Oxygen <=> 7,8-Dihydroxanthopterin + Formate + Glycolaldehyde (R11037, EC 1.13.11.81). Catalysed by 7,8-dihydroneopterin aldolase/epimerase/oxygenase: UIB01_18595.
- 7,8-Dihydroneopterin <=> 7,8-Dihydromonapterin (R11073, EC 5.1.99.8). Catalysed by 7,8-dihydroneopterin aldolase/epimerase/oxygenase: UIB01_18595.
- 7,8-Dihydromonapterin => 5,6,7,8-Tetrahydromonapterin. 5,6,7,8-Tetrahydromonapterin + NADP+ <=> 7,8-Dihydromonapterin + NADPH + H+ (R11019, EC 1.5.1.50). Catalysed by dihydromonapterin reductase / dihydrofolate reductase: UIB01_16480.
- Dihydrofolate <=> Folate. Dihydrofolate + NAD+ <=> Folate + NADH + H+ (R02235, EC 1.5.1.3). Catalysed by dihydrofolate reductase: UIB01_01155.
- Folate => Tetrahydrofolate. Tetrahydrofolate + 2 NAD+ <=> Folate + 2 NADH + 2 H+ (R00937, EC 1.5.1.3). Catalysed by dihydrofolate reductase: UIB01_01155.
- Tetrahydrofolate <=> THF-L-glutamate. ATP + Tetrahydrofolate + L-Glutamate <=> ADP + Orthophosphate + THF-L-glutamate (R00942, EC 6.3.2.17). Catalysed by dihydrofolate synthase / folylpolyglutamate synthase: UIB01_13115.
- Folate => Tetrahydrofolate. Tetrahydrofolate + 2 NADP+ <=> Folate + 2 NADPH + 2 H+ (R00940, EC 1.5.1.3). Catalysed by dihydrofolate reductase: UIB01_01155.
- Dihydrofolate <=> Folate. Dihydrofolate + NADP+ <=> Folate + NADPH + H+ (R02236, EC 1.5.1.3). Catalysed by dihydrofolate reductase: UIB01_01155.
- Tetrahydrobiopterin => 4a-Hydroxytetrahydrobiopterin. L-Phenylalanine + Tetrahydrobiopterin + Oxygen <=> L-Tyrosine + 4a-Hydroxytetrahydrobiopterin (R07211, EC 1.14.16.1). Catalysed by phenylalanine-4-hydroxylase: phhA (UIB01_03450).
- 4a-Hydroxytetrahydrobiopterin => Dihydrobiopterin. 4a-Hydroxytetrahydrobiopterin <=> Dihydrobiopterin + H2O (R04734, EC 4.2.1.96). Catalysed by 4a-hydroxytetrahydrobiopterin dehydratase: phhB (UIB01_03445).
- 7,8-Dihydrobiopterin => Tetrahydrobiopterin. Tetrahydrobiopterin + NADP+ <=> 7,8-Dihydrobiopterin + NADPH + H+ (R11765, EC 1.5.1.3). Catalysed by dihydrofolate reductase: UIB01_01155.
- Molybdoenzyme molybdenum cofactor => Guanylyl molybdenum cofactor. Molybdoenzyme molybdenum cofactor + GTP <=> Guanylyl molybdenum cofactor + Diphosphate (R11581, EC 2.7.7.77). Catalysed by molybdenum cofactor guanylyltransferase: UIB01_09345, UIB01_17435.
- Molybdoenzyme molybdenum cofactor => Cytidylyl molybdenum cofactor. Molybdoenzyme molybdenum cofactor + CTP <=> Cytidylyl molybdenum cofactor + Diphosphate (R11582, EC 2.7.7.76). Catalysed by molybdenum cofactor cytidylyltransferase: UIB01_04090.
- Chorismate => 4-Amino-4-deoxychorismate. Chorismate + L-Glutamine <=> 4-Amino-4-deoxychorismate + L-Glutamate (R01716, EC 2.6.1.85). Catalysed by para-aminobenzoate synthetase component I: pabB (UIB01_11825).
- 4-Amino-4-deoxychorismate => 4-Aminobenzoate. 4-Amino-4-deoxychorismate <=> 4-Aminobenzoate + Pyruvate (R05553, EC 4.1.3.38). Catalysed by 4-amino-4-deoxychorismate lyase: UIB01_07945.
- THF-polyglutamate <=> THF-polyglutamate. ATP + THF-polyglutamate(n) + L-Glutamate <=> ADP + Orthophosphate + THF-polyglutamate(n+1) (R04241, EC 6.3.2.17). Catalysed by dihydrofolate synthase / folylpolyglutamate synthase: UIB01_13115.

Modules complete in this genome:
- Tetrahydrofolate biosynthesis, GTP => THF (M00126)
- Molybdenum cofactor biosynthesis, GTP => molybdenum cofactor (M00880)
